Pentose phosphate pathway in Cordyceps militaris CM01

Class: Carbohydrate degradation. Proteins placed by automatic annotation (unreviewed entries).

Sub-pathway: D-ribose 5-phosphate from D-ribulose 5-phosphate (non-oxidative stage)
Step 1 of 1: ribose-5-phosphate isomerase (EC 5.3.1.6). Genes: CCM_00462 (G3J486)
  aldehydo-D-ribose 5-phosphate = D-ribulose 5-phosphate [RHEA:14657]

Sub-pathway: D-glyceraldehyde 3-phosphate and beta-D-fructose 6-phosphate from D-ribose 5-phosphate and D-xylulose 5-phosphate (non-oxidative stage)
Step 2 of 3: transaldolase (EC 2.2.1.2). Genes: CCM_03324 (G3JA32)
  D-sedoheptulose 7-phosphate + D-glyceraldehyde 3-phosphate = D-erythrose 4-phosphate + beta-D-fructose 6-phosphate [RHEA:17053]

Sub-pathway: D-ribulose 5-phosphate from D-glucose 6-phosphate (oxidative stage)
Step 1 of 3: glucose-6-phosphate dehydrogenase (NADP(+)) (EC 1.1.1.49); glucose-6-phosphate dehydrogenase [NAD(P)(+)] (EC 1.1.1.363). Genes: CCM_06983 (G3JLI9)
  D-glucose 6-phosphate + NADP(+) = 6-phospho-D-glucono-1,5-lactone + NADPH + H(+) [RHEA:15841]
Step 2 of 3: 6-phosphogluconolactonase (EC 3.1.1.31). Genes: CCM_08546 (G3JRF2)
  6-phospho-D-glucono-1,5-lactone + H2O = 6-phospho-D-gluconate + H(+) [RHEA:12556]
Step 3 of 3: phosphogluconate dehydrogenase (NADP(+)-dependent, decarboxylating) (EC 1.1.1.44). Genes: CCM_06873 (G3JL79)
  6-phospho-D-gluconate + NADP(+) = D-ribulose 5-phosphate + CO2 + NADPH [RHEA:10116]

Sub-pathway: D-xylulose 5-phosphate from D-ribulose 5-phosphate (non-oxidative stage)
Step 1 of 1: ribulose-phosphate 3-epimerase (EC 5.1.3.1). Genes: CCM_09525 (G3JUC8)
  D-ribulose 5-phosphate = D-xylulose 5-phosphate [RHEA:13677]
